Organism: Treponema pedis str. T A4. Proteins placed by automatic annotation (unreviewed entries).

Sub-pathway: acetate and pyruvate from L-glutamate
Step 1 of 4: methylaspartate mutase (EC 5.4.99.1). Genes: glmE (TPE_1191, S6A3L8), glmS (TPE_1063, S6A8B9)
  (2S,3S)-3-methyl-L-aspartate = L-glutamate [RHEA:12857]
Step 2 of 4: methylaspartate ammonia-lyase (EC 4.3.1.2). Genes: TPE_1176 (S6A3L3)
  (2S,3S)-3-methyl-L-aspartate = mesaconate + NH4(+) [RHEA:12829]

Pathway: L-glutamate degradation via mesaconate pathway (amino-acid degradation) in Treponema pedis str. T A4.
